Gluconeogenesis in Mycobacterium intracellulare ATCC 13950

Class: Carbohydrate biosynthesis. Proteins placed by automatic annotation (unreviewed entries).

Member: phosphoenolpyruvate carboxykinase (GTP) (EC 4.1.1.32). Genes: pckG (OCU_48820, H8II88)
  oxaloacetate + GTP = phosphoenolpyruvate + GDP + CO2 [RHEA:10388]
Member: fructose-bisphosphatase (EC 3.1.3.11). Genes: OCU_11260 (H8IVH0)
  beta-D-fructose 1,6-bisphosphate + H2O = beta-D-fructose 6-phosphate + phosphate [RHEA:11064]
Member: glucose-6-phosphate isomerase (EC 5.3.1.9). Genes: pgi (OCU_09400, H8ITK5)
  alpha-D-glucose 6-phosphate = beta-D-fructose 6-phosphate [RHEA:11816]
Member: triose-phosphate isomerase (EC 5.3.1.1). Genes: tpiA (OCU_31800, H8IT48)
  D-glyceraldehyde 3-phosphate = dihydroxyacetone phosphate [RHEA:18585]
